Organism: Streptococcus symci. Proteins placed by automatic annotation (unreviewed entries).

Sub-pathway: D-tagatose 6-phosphate from D-galactose 6-phosphate
Step 1 of 1: galactose-6-phosphate isomerase (EC 5.3.1.26). Genes: lacB (FJN11_04990, A0A501P8Q2), lacA (FJN11_04995, A0A501P996)
  aldehydo-D-galactose 6-phosphate = keto-D-tagatose 6-phosphate [RHEA:13033]

Pathway: D-galactose 6-phosphate degradation (carbohydrate metabolism) in Streptococcus symci.
